L-lysine degradation via saccharopine pathway in Ibidorhyncha struthersii

Class: Amino-acid degradation. Proteins placed by automatic annotation (unreviewed entries).

Sub-pathway: glutaryl-CoA from L-lysine
Step 1 of 6: saccharopine dehydrogenase (NAD(+), L-glutamate-forming) (EC 1.5.1.9); saccharopine dehydrogenase (NADP(+), L-lysine-forming) (EC 1.5.1.8). Genes: Aass (IBISTR_R01362, A0A7K7UH36)
  L-saccharopine + NAD(+) + H2O = (S)-2-amino-6-oxohexanoate + L-glutamate + NADH + H(+) [RHEA:24520]
  L-saccharopine + NADP(+) + H2O = L-lysine + 2-oxoglutarate + NADPH + H(+) [RHEA:19373]

Not placed at a step:
Other members. Genes: Dlst (IBISTR_R13147, A0A7K7U2Z7)
